Pathway: Regulation of actin cytoskeleton - Pogoniulus pusillus (red-fronted tinkerbird)
KEGG pathway ppus04810
Organism: Pogoniulus pusillus (red-fronted tinkerbird) (Eukaryotes > Animals > Birds > other Telluraves)
Derived from the reference map by orthology, which does not show that the pathway is active here.
Only part of this genome's gene assignments is listed here.
Class: Cellular Processes > Cell motility

Interactions and regulation (reference wiring, genes placed by orthology):
1-Acyl-sn-glycerol 3-phosphate activates LPAR1 group (LPAR1, LPAR4, LPAR5, 135187474 [LPAR1]).
LPAR1 group activates GNA12/GNA13.
GNA12/GNA13 activates ARHGEF12.
ARHGEF12 activates RHOA.
RHOA activates ROCK1/ROCK2 and DIAPH2.
RHOA inhibits RAC1/RAC2/RAC3.
RAC1/RAC2/RAC3 activates IQGAP1/IQGAP2, BAIAP2 and PAK1 group (PAK1, PAK2, PAK5, PAK6, 135173872 [PAK1], 135174393 [PAK2], 135173568 [PAK3], 135174101 [PAK3], 135178481 [PAK3], 135183752 [PAK3], 135183996 [PAK3], 135184149 [PAK3], 135184153 [PAK3], 135184155 [PAK3], 135192969 [PAK3], 135192977 [PAK3], 135192984 [PAK3], 135192985 [PAK3]).
RAC1/RAC2/RAC3 inhibits the complex of ABI2 + NCKAP1L/NCKAP1 + CYFIP1/CYFIP2.
PAK1 group phosphorylates ARHGEF6/ARHGEF7 and LIMK1/LIMK2.
PAK1 group inhibits MYLK group (MYLK, MYLK3, MYLK4, MYLK2, 135191673 [MYLK]) by phosphorylation.
ARHGEF6/ARHGEF7 activates GIT1 and RAC1/RAC2/RAC3.
ARHGEF6/ARHGEF7 inhibits ARHGEF12.
GIT1 inhibits PXN.
MYLK group phosphorylates MYL2 group (MYL2, MYL9, MYL10, 135178921 [MYL12], 135178923 [MYL12]).
LIMK1/LIMK2 inhibits CFL2 by phosphorylation.
The complex of ABI2 + NCKAP1L/NCKAP1 + CYFIP1/CYFIP2 inhibits the complex of WASF1 + BRK1.
The complex of WASF1 + BRK1 activates ACTR2 group (ACTR2, ACTR3, ACTR3B, ARPC1B, ARPC1A, ARPC2, ARPC3, ARPC5, ARPC5L).
BAIAP2 activates WASF2.
WASF2 activates ACTR2 group.
ROCK1/ROCK2 activates MYL2 group.
ROCK1/ROCK2 phosphorylates SLC9A1, PIP5K1B group (PIP5K1B, PIP5K1C, PIP4K2A, PIP4K2B, PIKFYVE) and LIMK1/LIMK2.
ROCK1/ROCK2 inhibits PPP1CB group (PPP1CB, PPP1CA, PPP1CC, PPP1R12A, PPP1R12B) by phosphorylation.
PIP5K1B group is linked to VCL and ACTN1 via 1-Phosphatidyl-D-myo-inositol 4,5-bisphosphate/1-Phosphatidyl-1D-myo-inositol 3,4-bisphosphate.
SLC9A1 activates EZR/RDX/MSN.
PPP1CB group inhibits MYL2 group by dephosphorylation.
DIAPH2 activates PFN2.
CXCL12 activates CXCR4.
CXCR4 activates GNA12/GNA13.
INS activates EGFR group (EGFR, FGFR1, FGFR2, FGFR3, FGFR4, PDGFRA, PDGFRB).
EGFR group activates SOS2/SOS1.
SOS2/SOS1 activates HRAS group (HRAS, KRAS, NRAS, RRAS2, MRAS).
HRAS group activates BRAF/RAF1/MOS, PIK3CB group (PIK3CB, PIK3CA, PIK3CD, PIK3R1, PIK3R3, PIK3R2) and ARHGEF6.
BRAF/RAF1/MOS phosphorylates MAP2K1/MAP2K2.
MAP2K1/MAP2K2 phosphorylates MAPK1.
MAPK1 inhibits ROCK1/ROCK2 by phosphorylation.
ARHGEF6 activates RAC1/RAC2/RAC3.
EGF group (EGF, FGF1, FGF2, FGF10, FGF6, FGF8, FGF20, FGF5, FGF7, FGF16, FGF18, FGF3, FGF4, FGF9, FGF22, FGF17, FGF19, FGF23, PDGFA, PDGFB, PDGFC, PDGFD) activates EGFR group.
FN1 activates ITGA1 group (ITGA1, ITGA2, ITGA2B, ITGA3, ITGA4, ITGA5, ITGA6, ITGA8, ITGA9, ITGA11, ITGAV, ITGB1, ITGB2, ITGB3, ITGB4, ITGB5, ITGB6, ITGB8).
ITGA1 group activates SRC and the complex of CRK/CRKL + BCAR1 + PTK2.
The complex of CRK/CRKL + BCAR1 + PTK2 activates DOCK1.
DOCK1 activates RAC1/RAC2/RAC3.
Acetylcholine activates BDKRB1 group (BDKRB1, BDKRB2, CHRM2, CHRM3, CHRM4, CHRM5).
BDKRB1 group activates GNG12.
GNG12 activates FGD3 and PAK1 group.
FGD3 activates CDC42/135177744 [CDC42].
CDC42/135177744 [CDC42] activates PAK1 group, IQGAP1/IQGAP2, DIAPH3 and WASL.
DIAPH3 activates BAIAP2.
BAIAP2 activates ENAH.
WASL activates ACTR2 group.
KNG1 activates BDKRB1 group.
C5 group (C5, C6, C7, C8A, C8B, C9) activates AKT3/AKT1.
AKT3/AKT1 activates RGCC/135183930 [RGCC] by phosphorylation.
RGCC/135183930 [RGCC] activates RHOA.
VAV3/VAV2 is linked to PIK3CB group via Phosphatidylinositol-3,4,5-trisphosphate.
VAV3/VAV2 activates RAC1/RAC2/RAC3.
APC/APC2 activates ARHGEF4/SPATA13.
ARHGEF4/SPATA13 activates RAC1/RAC2/RAC3.
ACTG1/ACTB/135182803 [ACTB_G1] binds ACTR2 group.
CYRIA/CYRIB/135190987 [CYRI] inhibits RAC1/RAC2/RAC3.
ACTG1/ACTB/135182803 [ACTB_G1] binds CFL2, PFN2 and TMSB4X/135185033 [TMSB4].
SSH3/SSH2/SSH1 dephosphorylates CFL2.
MYH10/MYH11/MYH9 binds ACTG1/ACTB/135182803 [ACTB_G1] and MYL2 group.
VCL is linked to PIP5K1B group via 1-Phosphatidyl-D-myo-inositol 4,5-bisphosphate/1-Phosphatidyl-1D-myo-inositol 3,4-bisphosphate.
PIP5K1B group inhibits SCIN/GSN.

Genes:
PIP5K1B (135173249): 1-phosphatidylinositol-4-phosphate 5-kinase [K00889; EC 2.7.1.68]
PIP5K1C (135192042): 1-phosphatidylinositol-4-phosphate 5-kinase [K00889; EC 2.7.1.68]
MYLK (135182638): myosin-light-chain kinase [K00907; EC 2.7.11.18]
MYLK3 (135184484): myosin-light-chain kinase [K00907; EC 2.7.11.18]
MYLK4 (135184893): myosin-light-chain kinase [K00907; EC 2.7.11.18]
MYLK2 (135188107): myosin-light-chain kinase [K00907; EC 2.7.11.18]
135191673: myosin-light-chain kinase [K00907; EC 2.7.11.18]
PIP4K2A (135185626): 1-phosphatidylinositol-5-phosphate 4-kinase [K00920; EC 2.7.1.149]
PIP4K2B (135191878): 1-phosphatidylinositol-5-phosphate 4-kinase [K00920; EC 2.7.1.149]
PIKFYVE (135185138): 1-phosphatidylinositol-3-phosphate 5-kinase [K00921; EC 2.7.1.150]
PIK3CB (135187065): phosphatidylinositol-4,5-bisphosphate 3-kinase catalytic subunit alpha/beta/delta [K00922; EC 2.7.1.153]
PIK3CA (135187174): phosphatidylinositol-4,5-bisphosphate 3-kinase catalytic subunit alpha/beta/delta [K00922; EC 2.7.1.153]
PIK3CD (135190655): phosphatidylinositol-4,5-bisphosphate 3-kinase catalytic subunit alpha/beta/delta [K00922; EC 2.7.1.153]
F2 (135176253): prothrombin isoform X1 [K01313; EC 3.4.21.5]
APC (135173660): (RefSeq) adenomatous polyposis coli protein isoform X1 [K02085]
APC2 (135192318): (RefSeq) adenomatous polyposis coli protein 2 [K02085]
PIK3R1 (135173696): phosphoinositide-3-kinase regulatory subunit alpha/beta/delta [K02649]
PIK3R3 (135177530): phosphoinositide-3-kinase regulatory subunit alpha/beta/delta [K02649]
PIK3R2 (135192253): phosphoinositide-3-kinase regulatory subunit alpha/beta/delta [K02649]
HRAS (135185913): GTPase HRas [K02833]
SOS2 (135175121): son of sevenless [K03099]
SOS1 (135176853): son of sevenless [K03099]
KNG1 (135187089): kininogen-1 [K03898]
BDKRB1 (135180549): B1 bradykinin receptor [K03915]
BDKRB2 (135174683): B2 bradykinin receptor [K03916]
C5 (135190051): complement C5 [K03994]
C6 (135193254): complement component 6 [K03995]
C7 (135193085): complement component 7 [K03996]
C8A (135177786): complement component 8 subunit alpha [K03997]
C8B (135177807): complement component 8 subunit beta [K03998]
C9 (135173328): complement component 9 [K04000]
CHRM2 (135181969): muscarinic acetylcholine receptor M2 [K04130]
CHRM3 (135183521): muscarinic acetylcholine receptor M3 [K04131]
CHRM4 (135176333): muscarinic acetylcholine receptor M4 isoform X1 [K04132]
CHRM5 (135177563): muscarinic acetylcholine receptor M5 [K04133]
CXCR4 (135182019): C-X-C chemokine receptor type 4 [K04189]
LPAR4 (135183784): lysophosphatidic acid receptor 4 [K04275]
135187474: lysophosphatidic acid receptor 1 [K04289]
LPAR1 (135193164): lysophosphatidic acid receptor 1 isoform X1 [K04289]
GNA12 (135180857): guanine nucleotide-binding protein subunit alpha-12 [K04346]
GNG12 (135177467): guanine nucleotide-binding protein G(I)/G(S)/G(O) subunit gamma-12 [K04347]
EGF (135178041): epidermal growth factor [K04357]
FGF10 (135173274): fibroblast growth factor [K04358]
FGF6 (135175113): fibroblast growth factor [K04358]
FGF8 (135176466): fibroblast growth factor [K04358]
FGF20 (135178478): fibroblast growth factor [K04358]
FGF5 (135178959): fibroblast growth factor [K04358]
FGF7 (135182985): fibroblast growth factor [K04358]
FGF16 (135183982): fibroblast growth factor [K04358]
FGF18 (135185153): fibroblast growth factor [K04358]
FGF3 (135186294): fibroblast growth factor [K04358]
FGF4 (135186295): fibroblast growth factor [K04358]
FGF9 (135190449): fibroblast growth factor [K04358]
FGF22 (135192085): fibroblast growth factor [K04358]
FGF17 (135192382): fibroblast growth factor [K04358]
PDGFA (135180893): platelet-derived growth factor subunit A [K04359]
EGFR (135189326): epidermal growth factor receptor [K04361; EC 2.7.10.1]
FGFR1 (135192481): fibroblast growth factor receptor 1 [K04362; EC 2.7.10.1]
PDGFRA (135178369): platelet-derived growth factor receptor alpha [K04363; EC 2.7.10.1]
BRAF (135181957): B-Raf proto-oncogene serine/threonine-protein kinase [K04365; EC 2.7.11.1]
RAF1 (135182335): RAF proto-oncogene serine/threonine-protein kinase [K04366; EC 2.7.11.1]
MOS (135189854): proto-oncogene serine/threonine-protein kinase mos [K04367; EC 2.7.11.1]
MAP2K1 (135183102): mitogen-activated protein kinase kinase 1 [K04368; EC 2.7.12.2]
MAP2K2 (135192209): mitogen-activated protein kinase kinase 2 [K04369; EC 2.7.12.2]
MAPK1 (135188943): mitogen-activated protein kinase 1/3 [K04371; EC 2.7.11.24]
RAC1 (135180917): Ras-related C3 botulinum toxin substrate 1 [K04392]
135177744: cell division control protein 42 [K04393]
CDC42 (135190688): cell division control protein 42 [K04393]
135173872: p21-activated kinase 1 [K04409; EC 2.7.11.1]
PAK1 (135188904): p21-activated kinase 1 [K04409; EC 2.7.11.1]
135174393: p21-activated kinase 2 [K04410; EC 2.7.11.1]
PAK2 (135186968): p21-activated kinase 2 [K04410; EC 2.7.11.1]
CRK (135187731): C-crk adapter molecule crk [K04438]
CRKL (135188715): C-crk adapter molecule crk [K04438]
AKT3 (135183535): RAC serine/threonine-protein kinase [K04456; EC 2.7.11.1]
AKT1 (135185586): RAC serine/threonine-protein kinase [K04456; EC 2.7.11.1]
RHOA (135182497): Ras homolog gene family, member A [K04513]
ROCK1 (135189916): Rho-associated protein kinase 1 [K04514; EC 2.7.11.39]
INS (135186308): insulin [K04526]
GNA13 (135179179): guanine nucleotide-binding protein subunit alpha-13 [K04639]
PDGFRB (135185373): platelet-derived growth factor receptor beta [K05089; EC 2.7.10.1]
FGFR2 (135175869): fibroblast growth factor receptor 2 [K05093; EC 2.7.10.1]
FGFR3 (135179571): fibroblast growth factor receptor 3 [K05094; EC 2.7.10.1]
FGFR4 (135185281): fibroblast growth factor receptor 4 [K05095; EC 2.7.10.1]
PDGFC (135178132): platelet derived growth factor C/D [K05450]
PDGFD (135189936): platelet derived growth factor C/D [K05450]
BAIAP2 (135179217): BAI1-associated protein 2 [K05627]
ACTG1 (135179210): (RefSeq) actin, cytoplasmic 2 [K05692]
ACTB (135180839): (RefSeq) actin, cytoplasmic 1 [K05692]
135182803: actin, cytoplasmic type 5 [K05692]
ACTN1 (135175481): (RefSeq) alpha-actinin-1 isoform X1 [K05699]
VCL (135176391): (RefSeq) vinculin isoform X1 [K05700]
SRC (135188113): tyrosine-protein kinase Src [K05704; EC 2.7.10.2]
FN1 (135183857): fibronectin 1 [K05717]
ITGB1 (135185668): integrin beta 1 [K05719]
FGD3 (135182312): FYVE, RhoGEF and PH domain containing 3 [K05722]
PTK2 (135181305): focal adhesion kinase 1 [K05725; EC 2.7.10.2]
BCAR1 (135184589): breast cancer anti-estrogen resistance 1 [K05726]
ARHGEF6 (135183870): Rho guanine nucleotide exchange factor 6 [K05729]
VAV3 (135177305): guanine nucleotide exchange factor VAV [K05730]
VAV2 (135190327): guanine nucleotide exchange factor VAV [K05730]
135173568: serine/threonine-protein kinase PAK 3-like [K05733; EC 2.7.11.1]
135174101: serine/threonine-protein kinase PAK 3-like [K05733; EC 2.7.11.1]
135178481: serine/threonine-protein kinase PAK 3-like [K05733; EC 2.7.11.1]
135183752: serine/threonine-protein kinase PAK 3-like [K05733; EC 2.7.11.1]
135183996: serine/threonine-protein kinase PAK 3-like isoform X1 [K05733; EC 2.7.11.1]
135184149: serine/threonine-protein kinase PAK 3-like [K05733; EC 2.7.11.1]
135184153: serine/threonine-protein kinase PAK 3-like [K05733; EC 2.7.11.1]
135184155: serine/threonine-protein kinase PAK 3-like [K05733; EC 2.7.11.1]
135192969: LOW QUALITY PROTEIN: serine/threonine-protein kinase PAK 3-like [K05733; EC 2.7.11.1]
135192977: serine/threonine-protein kinase PAK 3-like [K05733; EC 2.7.11.1]
135192984: serine/threonine-protein kinase PAK 3-like [K05733; EC 2.7.11.1]
135192985: serine/threonine-protein kinase PAK 3-like [K05733; EC 2.7.11.1]
PAK6 (135186137): p21-activated kinase 6 [K05735; EC 2.7.11.1]
PAK5 (135176776): p21-activated kinase 5 [K05736; EC 2.7.11.1]
GIT1 (135187252): G protein-coupled receptor kinase interactor 1 [K05737]
DIAPH2 (135183891): (RefSeq) protein diaphanous homolog 2 isoform X1 [K05741]
SLC9A1 (135190787): solute carrier family 9 (sodium/hydrogen exchanger), member 1 [K05742]
LIMK1 (135187428): LIM domain kinase 1 [K05743; EC 2.7.11.1]
LIMK2 (135189014): LIM domain kinase 2 [K05744; EC 2.7.11.1]
DIAPH3 (135191764): (RefSeq) protein diaphanous homolog 3 isoform X1 [K05745]
ENAH (135186666): enabled [K05746]
WASF2 (135191013): (RefSeq) LOW QUALITY PROTEIN: actin-binding protein WASF2 [K05748]
CYFIP1 (135175412): cytoplasmic FMR1 interacting protein [K05749]
CYFIP2 (135185320): cytoplasmic FMR1 interacting protein [K05749]
NCKAP1L (135173822): NCK-associated protein 1 [K05750]
NCKAP1 (135186273): NCK-associated protein 1 [K05750]
ABI2 (135185007): abl interactor 2 [K05751]
BRK1 (135182505): chromosome 3 open reading frame 10 [K05752]
WASF1 (135189703): (RefSeq) actin-binding protein WASF1 isoform X1 [K05753]
ARPC5 (135177706): (RefSeq) actin-related protein 2\/3 complex subunit 5 [K05754]
ARPC5L (135190116): (RefSeq) actin-related protein 2\/3 complex subunit 5-like protein [K05754]
ARPC3 (135188987): (RefSeq) actin-related protein 2\/3 complex subunit 3 [K05756]
ARPC1B (135180348): (RefSeq) actin-related protein 2\/3 complex subunit 1B [K05757]
ARPC1A (135180832): (RefSeq) actin-related protein 2\/3 complex subunit 1A [K05757]
ARPC2 (135187060): (RefSeq) actin-related protein 2\/3 complex subunit 2 [K05758]
PFN2 (135186824): (RefSeq) profilin-2 isoform X1 [K05759]
PXN (135188774): paxillin [K05760]
RDX (135190212): (RefSeq) radixin isoform X1 [K05762]
MSN (135183817): (RefSeq) moesin [K05763]
TMSB4X (135175235): (RefSeq) thymosin beta-4 [K05764]
135185033: thymosin beta-12-like [K05764]
CFL2 (135178159): (RefSeq) cofilin-2 [K05765]
SSH3 (135186054): protein phosphatase slingshot [K05766; EC 3.1.3.16, 3.1.3.48]
SSH2 (135187406): protein phosphatase slingshot [K05766; EC 3.1.3.16, 3.1.3.48]
SSH1 (135188782): protein phosphatase slingshot [K05766; EC 3.1.3.16, 3.1.3.48]
IQGAP2 (135193029): (RefSeq) ras GTPase-activating-like protein IQGAP2 [K05767]
SCIN (135187851): (RefSeq) scinderin isoform X1 [K05768]
GSN (135190301): (RefSeq) LOW QUALITY PROTEIN: gelsolin [K05768]
ARHGEF4 (135186975): Rho guanine nucleotide exchange factor 4/29 [K05769]
SPATA13 (135190552): Rho guanine nucleotide exchange factor 4/29 [K05769]
PPP1CB (135183399): serine/threonine-protein phosphatase PP1 catalytic subunit [K06269; EC 3.1.3.16]
PPP1CA (135186052): serine/threonine-protein phosphatase PP1 catalytic subunit [K06269; EC 3.1.3.16]
PPP1CC (135188604): serine/threonine-protein phosphatase PP1 catalytic subunit [K06269; EC 3.1.3.16]
PPP1R12A (135174631): protein phosphatase 1 regulatory subunit 12A [K06270]
ITGB2 (135184541): integrin beta 2 [K06464]
ITGA2B (135191785): integrin alpha 2B [K06476]
ITGA1 (135193044): integrin alpha 1 [K06480]
ITGA2 (135173627): integrin alpha 2 [K06481]
ITGA3 (135191948): integrin alpha 3 [K06482]
ITGA4 (135185225): integrin alpha 4 [K06483]
ITGA5 (135173825): integrin alpha 5 [K06484]
ITGA6 (135185667): integrin alpha 6 [K06485]
ITGAV (135183282): integrin alpha V [K06487]
ITGB3 (135191845): integrin beta 3 [K06493]
ITGB4 (135179330): integrin beta 4 [K06525]
ITGA8 (135187845): integrin alpha 8 [K06584]
ITGA9 (135189384): integrin alpha 9 [K06585]
ITGA11 (135183082): integrin alpha 11 [K06587]
ITGB5 (135182528): integrin beta 5 [K06588]
ITGB6 (135188248): integrin beta 6 [K06589]
ITGB8 (135188077): integrin beta 8 [K06591]
ARHGEF12 (135191237): Rho guanine nucleotide exchange factor 12 [K07532]
KRAS (135181634): GTPase KRas [K07827]
NRAS (135191551): GTPase NRas [K07828]
RRAS2 (135186171): Ras-related protein R-Ras2 [K07830]
MRAS (135182968): Ras-related protein M-Ras [K07831]
RAC2 (135181868): Ras-related C3 botulinum toxin substrate 2 [K07860]
RAC3 (135179264): Ras-related C3 botulinum toxin substrate 3 [K07861]
EZR (135189103): (RefSeq) ezrin [K08007]
LPAR5 (135181596): lysophosphatidic acid receptor 5 [K08390]
CXCL12 (135176105): C-X-C motif chemokine 12 [K10031]
MYL2 (135189025): (RefSeq) myosin regulatory light chain 2, ventricular\/cardiac muscle isoform [K10351]
MYH10 (135179380): (RefSeq) myosin-10 isoform X1 [K10352]
MYH11 (135180980): (RefSeq) myosin-11 [K10352]
MYH9 (135181883): (RefSeq) myosin-9 [K10352]
PPP1R12B (135191561): protein phosphatase 1 regulatory subunit 12B [K12329]
MYL9 (135188135): (RefSeq) myosin regulatory light polypeptide 9 [K12755]
MYL10 (135187325): (RefSeq) myosin regulatory light chain 10 isoform X1 [K12756]
135178921: myosin regulatory light chain 2, smooth muscle minor isoform [K12757]
135178923: myosin regulatory light chain 2, smooth muscle minor isoform-like [K12757]
DOCK1 (135176318): dedicator of cytokinesis protein 1 [K13708]
ARHGEF7 (135175516): Rho guanine nucleotide exchange factor 7 [K13710]
IQGAP1 (135183022): (RefSeq) ras GTPase-activating-like protein IQGAP1 isoform X1 [K16848]
ACTR2 (135176833): (RefSeq) actin-related protein 2 [K17260]
PDGFB (135181820): platelet-derived growth factor subunit B [K17386]
ROCK2 (135176946): Rho-associated protein kinase 2 [K17388; EC 2.7.11.39]
FGF1 (135185169): fibroblast growth factor 1 [K18496]
FGF2 (135178751): fibroblast growth factor 2 [K18497]
ACTR3 (135182303): (RefSeq) actin-related protein 3 isoform X1 [K18584]
ACTR3B (135185748): (RefSeq) actin-related protein 3B isoform X1 [K18584]
FGF23 (135175114): fibroblast growth factor 23 [K22428]
FGF19 (135186296): fibroblast growth factor 19 [K22603]
WASL (135174646): (RefSeq) actin nucleation-promoting factor WASL [K23612]
135183930: regulator of cell cycle RGCC [K26108]
RGCC (135191875): regulator of cell cycle RGCC [K26108]
CYRIA (135176937): CYFIP-related Rac1 interactor [K27976]
CYRIB (135181268): CYFIP-related Rac1 interactor [K27976]
135190987: CYFIP-related Rac1 interactor [K27976]
